serotonin degradation in Desmarestia herbacea
Subsystem of 16bestgem Desmarestia herbacea MALE, a genome-scale metabolic model of Desmarestia herbacea. It holds 6 reactions and 37 genes.

- serotonin + 3'-phosphoadenylyl-sulfate => adenosine 3',5'-bisphosphate + serotonin O-sulfate + H+ in the cytosol. serotonin sulfotransferase, encoded by (D_herbacea_M_contig273_7437_1) or (D_herbacea_M_contig26_6921_1) or (D_herbacea_M_contig273_7437_1 and D_herbacea_M_contig26_6921_1).
- serotonin + dioxygen + H2O => 5-hydroxyindole acetaldehyde + ammonium + hydrogen peroxide in the cytosol. 5-Hydroxytryptamine:oxygen, encoded by D_herbacea_M_contig3_8036_1.
- 5-hydroxyindole acetaldehyde + NAD+ + H2O => 5-hydroxyindole acetate + NADH + 2 H+ in the cytosol. 5-Hydroxyindoleacetaldehyde:NAD+ oxidoreductase, encoded by (D_herbacea_M_contig388_9839_1) or (D_herbacea_M_contig265_7162_1) or (D_herbacea_M_contig130_1999_1) or (D_herbacea_M_contig634_13645_1) or (D_herbacea_M_contig96_16068_1) or (D_herbacea_M_contig157_3187_1) or (D_herbacea_M_contig85_15370_1) or (D_herbacea_M_contig106_664_1) or (D_herbacea_M_contig19_4468_1) or (D_herbacea_M_contig634_13645_1 and D_herbacea_M_contig96_16068_1) or (D_herbacea_M_contig25_6681_1) or (D_herbacea_M_contig125_1746_1).
- 5-hydroxyindole acetaldehyde + NADH + H+ => 5-hydroxytryptophol + NAD+ in the cytosol. 5-hydroxytryptophol dehydrogenase, encoded by (D_herbacea_M_contig20_5119_1) or (D_herbacea_M_contig147_2730_1) or (D_herbacea_M_contig260_7029_1) or (D_herbacea_M_contig260_7031_1 and D_herbacea_M_contig260_7029_1 and D_herbacea_M_contig260_7030_1) or (D_herbacea_M_contig74_14569_1).
- 5-hydroxytryptophol + 3'-phosphoadenylyl-sulfate => adenosine 3',5'-bisphosphate + H+ + 5-hydroxytryptophol sulfate in the cytosol. 5-hydroxytryptophol sulfotransferase, encoded by (D_herbacea_M_contig273_7437_1) or (D_herbacea_M_contig26_6921_1) or (D_herbacea_M_contig273_7437_1 and D_herbacea_M_contig26_6921_1).
- UDP-α-D-glucuronate + 5-hydroxytryptophol => 5-hydroxytryptophol glucuronide + UDP + H+ in the cytosol. 5-hydroxytryptophol UDP-glucuronosyltransferase, encoded by (D_herbacea_M_contig470_11440_1) or (D_herbacea_M_contig21_5463_1 and D_herbacea_M_contig21_5464_1) or (D_herbacea_M_contig593_13159_1 and D_herbacea_M_contig593_13162_1) or (D_herbacea_M_contig721_14452_1) or (D_herbacea_M_contig15_2901_1) or (D_herbacea_M_contig96_16061_1 and D_herbacea_M_contig96_16060_1) or (D_herbacea_M_contig21_5464_1) or (D_herbacea_M_contig406_10375_1 and D_herbacea_M_contig221_5951_1) or (D_herbacea_M_contig420_10644_1 and D_herbacea_M_contig420_10643_1) or (D_herbacea_M_contig17_3760_1) or (D_herbacea_M_contig90_15737_1) or (D_herbacea_M_contig3_8002_1) or (D_herbacea_M_contig152_3010_1).

Genes: D_herbacea_M_contig273_7437_1, D_herbacea_M_contig26_6921_1, D_herbacea_M_contig3_8036_1, D_herbacea_M_contig388_9839_1, D_herbacea_M_contig265_7162_1, D_herbacea_M_contig130_1999_1, D_herbacea_M_contig634_13645_1, D_herbacea_M_contig96_16068_1, D_herbacea_M_contig157_3187_1, D_herbacea_M_contig85_15370_1, D_herbacea_M_contig106_664_1, D_herbacea_M_contig19_4468_1, D_herbacea_M_contig25_6681_1, D_herbacea_M_contig125_1746_1, D_herbacea_M_contig20_5119_1, D_herbacea_M_contig147_2730_1, D_herbacea_M_contig260_7029_1, D_herbacea_M_contig260_7031_1, D_herbacea_M_contig260_7030_1, D_herbacea_M_contig74_14569_1, D_herbacea_M_contig470_11440_1, D_herbacea_M_contig21_5463_1, D_herbacea_M_contig21_5464_1, D_herbacea_M_contig593_13159_1, D_herbacea_M_contig593_13162_1, D_herbacea_M_contig721_14452_1, D_herbacea_M_contig15_2901_1, D_herbacea_M_contig96_16061_1, D_herbacea_M_contig96_16060_1, D_herbacea_M_contig406_10375_1, D_herbacea_M_contig221_5951_1, D_herbacea_M_contig420_10644_1, D_herbacea_M_contig420_10643_1, D_herbacea_M_contig17_3760_1, D_herbacea_M_contig90_15737_1, D_herbacea_M_contig3_8002_1, D_herbacea_M_contig152_3010_1